Pathway: One carbon pool by folate - Chromobacterium subtsugae
KEGG pathway csut00670
Organism: Chromobacterium subtsugae (Prokaryotes > Bacteria > Betaproteobacteria > Chromobacterium)
Derived from the reference map by orthology, which does not show that the pathway is active here.
Only part of this genome's gene assignments is listed here.
Class: Metabolism > Metabolism of cofactors and vitamins

C1-unit interconversion, prokaryotes (module M00140, partly present):
1) Tetrahydrofolate <=> 5,10-Methylenetetrahydrofolate. 5,10-Methylenetetrahydrofolate + Glycine + H2O <=> Tetrahydrofolate + L-Serine (R00945, EC 2.1.2.1). Catalysed by glycine hydroxymethyltransferase: glyA (U6115_18355).
2) 5,10-Methylenetetrahydrofolate <=> 5,10-Methenyltetrahydrofolate. 5,10-Methylenetetrahydrofolate + NADP+ <=> 5,10-Methenyltetrahydrofolate + NADPH (R01220, EC 1.5.1.5). Catalysed by methylenetetrahydrofolate dehydrogenase (NADP+) / methenyltetrahydrofolate cyclohydrolase: folD (U6115_15340).
3) 5,10-Methenyltetrahydrofolate <=> 10-Formyltetrahydrofolate. 5,10-Methenyltetrahydrofolate + H2O <=> 10-Formyltetrahydrofolate + H+ (R01655, EC 3.5.4.9). Catalysed by methylenetetrahydrofolate dehydrogenase (NADP+) / methenyltetrahydrofolate cyclohydrolase: folD.
4) 10-Formyltetrahydrofolate <=> Tetrahydrofolate. Reaction R00943.

Methionine degradation (module M00035, partly present):
1) L-Methionine => S-Adenosyl-L-methionine. Orthophosphate + Diphosphate + S-Adenosyl-L-methionine <=> ATP + L-Methionine + H2O (R00177, EC 2.5.1.6). Catalysed by S-adenosylmethionine synthetase: metK (U6115_19910).
2) S-Adenosyl-L-methionine => S-Adenosyl-L-homocysteine. Reaction R04858.
3) S-Adenosyl-L-homocysteine => L-Homocysteine. S-Adenosyl-L-homocysteine + H2O <=> Adenosine + L-Homocysteine (R00192, EC 3.13.2.1). Catalysed by adenosylhomocysteinase: ahcY (U6115_19900).
4) L-Serine + L-Homocysteine => L-Cystathionine. Reaction R01290.

Further reactions:
- L-Cystathionine => L-Cysteine. L-Cystathionine + H2O <=> L-Cysteine + Ammonia + 2-Oxobutanoate (R01001, EC 4.4.1.1). Catalysed by cystathionine gamma-lyase: U6115_20830.
- 5-Methyltetrahydrofolate <=> Tetrahydrofolate. 5-Methyltetrahydrofolate + L-Homocysteine <=> Tetrahydrofolate + L-Methionine (R00946, EC 2.1.1.13). Catalysed by 5-methyltetrahydrofolate--homocysteine methyltransferase: metH (U6115_01160).
- Tetrahydrofolate <=> 5,10-Methylenetetrahydrofolate. [Protein]-S8-aminomethyldihydrolipoyllysine + Tetrahydrofolate <=> Dihydrolipoylprotein + 5,10-Methylenetetrahydrofolate + Ammonia (R04125, EC 2.1.2.10). Catalysed by glycine cleavage system T protein (aminomethyltransferase): gcvT (U6115_07285).
- 5,10-Methylenetetrahydrofolate <=> Dihydrofolate. dUMP + 5,10-Methylenetetrahydrofolate <=> Dihydrofolate + dTMP (R02101, EC 2.1.1.45). Catalysed by thymidylate synthase: U6115_19495.
- 5,10-Methylenetetrahydrofolate => 5-Methyltetrahydrofolate. 5-Methyltetrahydrofolate + NAD+ <=> 5,10-Methylenetetrahydrofolate + NADH + H+ (R07168, EC 1.5.1.54). Catalysed by methylenetetrahydrofolate reductase (NADH): metF (U6115_19895).
- 5,10-Methenyltetrahydrofolate => Folinic acid. Folinic acid <=> 5,10-Methenyltetrahydrofolate + H2O (R02300, EC 2.1.2.10). Catalysed by glycine cleavage system T protein (aminomethyltransferase): gcvT.
- 5,10-Methenyltetrahydrofolate => Tetrahydrofolate. 5'-Phosphoribosylglycinamide + 5,10-Methenyltetrahydrofolate + H2O <=> 5'-Phosphoribosyl-N-formylglycinamide + Tetrahydrofolate (R04326, EC 2.1.2.2). Catalysed by phosphoribosylglycinamide formyltransferase 1: purN (U6115_06300).
- 10-Formyltetrahydrofolate => Tetrahydrofolate. 10-Formyltetrahydrofolate + H2O <=> Formate + Tetrahydrofolate (R00944, EC 3.5.1.10). Catalysed by formyltetrahydrofolate deformylase: purU (U6115_15335).
- 10-Formyltetrahydrofolate <=> Tetrahydrofolate. 10-Formyltetrahydrofolate + 5'-Phosphoribosylglycinamide <=> Tetrahydrofolate + 5'-Phosphoribosyl-N-formylglycinamide (R04325, EC 2.1.2.2). Catalysed by phosphoribosylglycinamide formyltransferase 1: purN.
- 10-Formyltetrahydrofolate <=> Tetrahydrofolate. 10-Formyltetrahydrofolate + 1-(5'-Phosphoribosyl)-5-amino-4-imidazolecarboxamide <=> Tetrahydrofolate + 1-(5'-Phosphoribosyl)-5-formamido-4-imidazolecarboxamide (R04560, EC 2.1.2.3). Catalysed by phosphoribosylaminoimidazolecarboxamide formyltransferase / IMP cyclohydrolase: purH (U6115_02665).

Other genes on the map:
- gcvP (U6115_07295): glycine cleavage system P protein (glycine dehydrogenase) [K00281; EC 1.4.4.2]
- gcvH (U6115_07290): glycine cleavage system H protein [K02437]
